Cyanoamino acid metabolism - Pyruvatibacter mobilis
KEGG pathway pmob00460
Organism: Pyruvatibacter mobilis (Prokaryotes > Bacteria > Alphaproteobacteria > Pyruvatibacter)
Derived from the reference map by orthology, which does not show that the pathway is active here.
Class: Metabolism > Metabolism of other amino acids

## Reactions
3-Cyano-L-alanine => gamma-Glutamyl-beta-cyanoalanine. 3-Cyano-L-alanine + L-Glutamate <=> gamma-Glutamyl-beta-cyanoalanine + H2O (R03970, EC 2.3.2.2). Catalysed by gamma-glutamyltranspeptidase / glutathione hydrolase: ggt (HG718_00155), HG718_08060, HG718_11915, ggt (HG718_12710).
3-Aminopropiononitrile => gamma-Glutamyl-beta-aminopropiononitrile. 3-Aminopropiononitrile + L-Glutamate <=> gamma-Glutamyl-beta-aminopropiononitrile + H2O (R03971, EC 2.3.2.2). Catalysed by gamma-glutamyltranspeptidase / glutathione hydrolase: ggt, HG718_08060, HG718_11915.
Glycine <=> L-Serine. 5,10-Methylenetetrahydrofolate + Glycine + H2O <=> Tetrahydrofolate + L-Serine (R00945, EC 2.1.2.1). Catalysed by glycine hydroxymethyltransferase: HG718_05865.
